Glycerol degradation via glycerol kinase pathway in Mycolicibacterium alvei

Class: Polyol metabolism. Proteins placed by automatic annotation (unreviewed entries).

Sub-pathway: sn-glycerol 3-phosphate from glycerol
Step 1 of 1: glycerol kinase (EC 2.7.1.30). Genes: glpK (MALV_40040, A0A6N4UWS6)
  glycerol + ATP = sn-glycerol 3-phosphate + ADP + H(+) [RHEA:21644]
